# Butanoate metabolism - Helicobacter bilis
KEGG pathway hbl00650
Organism: Helicobacter bilis (Prokaryotes > Bacteria > Campylobacterota > Helicobacter)
Derived from the reference map by orthology, which does not show that the pathway is active here.
Class: Metabolism > Carbohydrate metabolism

GABA (gamma-Aminobutyrate) shunt (module M00027, partly present)
1. L-Glutamate => 4-Aminobutanoate. Reaction R00261. No gene is listed for this step.
2. 4-Aminobutanoate <=> Succinate semialdehyde. 4-Aminobutanoate + 2-Oxoglutarate <=> Succinate semialdehyde + L-Glutamate (R01648, EC 2.6.1.19). Catalysed by 4-aminobutyrate aminotransferase: XJ32_04065.
3. Succinate semialdehyde => Succinate. Succinate semialdehyde + NAD+ + H2O <=> Succinate + NADH + H+ (R00713, EC 1.2.1.16). Catalysed by succinate-semialdehyde dehydrogenase / glutarate-semialdehyde dehydrogenase: gabD (XJ32_04060). Alternatively: Succinate semialdehyde + NADP+ + H2O <=> Succinate + NADPH + H+ (R00714, EC 1.2.1.16, 1.2.1.79). Catalysed by succinate-semialdehyde dehydrogenase / glutarate-semialdehyde dehydrogenase: gabD.

Further reactions
  Succinate <=> Fumarate. Quinone + Succinate <=> Hydroquinone + Fumarate (R02164, EC 1.3.5.1). Catalysed by succinate dehydrogenase flavoprotein subunit: XJ32_00495; succinate dehydrogenase iron-sulfur subunit: frdB (XJ32_00490); succinate dehydrogenase subunit C: XJ32_00500.
  Pyruvate => (S)-2-Acetolactate. (S)-2-Acetolactate + CO2 <=> 2 Pyruvate (R00226, EC 2.2.1.6). Catalysed by acetolactate synthase I/II/III large subunit: XJ32_03180; acetolactate synthase I/III small subunit: XJ32_03185.
  Pyruvate => Acetyl-CoA. 2 Reduced ferredoxin + Acetyl-CoA + CO2 + 2 H+ <=> 2 Oxidized ferredoxin + Pyruvate + CoA (R01196, EC 1.2.7.1, 1.2.7.11). Catalysed by pyruvate ferredoxin oxidoreductase alpha subunit: XJ32_06230; pyruvate ferredoxin oxidoreductase beta subunit: XJ32_06225; pyruvate ferredoxin oxidoreductase delta subunit: porD (XJ32_06235); 2-oxoglutarate/2-oxoacid ferredoxin oxidoreductase subunit alpha: XJ32_10235; 2-oxoglutarate/2-oxoacid ferredoxin oxidoreductase subunit beta: XJ32_10240.
